Valine, leucine and isoleucine biosynthesis - Leptolyngbya sp. NIES-3755
KEGG pathway len00290
Organism: Leptolyngbya sp. NIES-3755 (Prokaryotes > Bacteria > Cyanobacteriota > Leptolyngbya)
Genes are placed on KEGG's reference pathway by orthology. The organism may not use every step.
Class: Metabolism > Amino acid metabolism

## Valine/isoleucine biosynthesis, pyruvate => valine / 2-oxobutanoate => isoleucine (module M00019, complete in this genome)
1. Pyruvate => (S)-2-Acetolactate. (S)-2-Acetolactate + CO2 <=> 2 Pyruvate (R00226, EC 2.2.1.6). Catalysed by acetolactate synthase I/II/III large subunit: LEP3755_33650, LEP3755_02310; acetolactate synthase I/III small subunit: LEP3755_09750.
2. (S)-2-Acetolactate <=> 3-Hydroxy-3-methyl-2-oxobutanoic acid (R05071, EC 1.1.1.86). Catalysed by ketol-acid reductoisomerase: LEP3755_25030.
3. 3-Hydroxy-3-methyl-2-oxobutanoic acid <=> (R)-2,3-Dihydroxy-3-methylbutanoate. (R)-2,3-Dihydroxy-3-methylbutanoate + NADP+ <=> 3-Hydroxy-3-methyl-2-oxobutanoic acid + NADPH + H+ (R04440, EC 1.1.1.86). Catalysed by ketol-acid reductoisomerase: LEP3755_25030.
- Alternative to steps 2-3: (S)-2-Acetolactate => (R)-2,3-Dihydroxy-3-methylbutanoate. (R)-2,3-Dihydroxy-3-methylbutanoate + NADP+ <=> (S)-2-Acetolactate + NADPH + H+ (R04439, EC 1.1.1.86). Catalysed by ketol-acid reductoisomerase: LEP3755_25030.
4. (R)-2,3-Dihydroxy-3-methylbutanoate => 3-Methyl-2-oxobutanoic acid. (R)-2,3-Dihydroxy-3-methylbutanoate <=> 3-Methyl-2-oxobutanoic acid + H2O (R04441, EC 4.2.1.9). Catalysed by dihydroxy-acid dehydratase: LEP3755_00660.
5. 3-Methyl-2-oxobutanoic acid => L-Valine. L-Valine + 2-Oxoglutarate <=> 3-Methyl-2-oxobutanoic acid + L-Glutamate (R01214, EC 2.6.1.42). Catalysed by branched-chain amino acid aminotransferase: LEP3755_58350, LEP3755_08730.
6. New starting compound: 2-Oxobutanoate => (S)-2-Aceto-2-hydroxybutanoate. Pyruvate + 2-Oxobutanoate <=> (S)-2-Aceto-2-hydroxybutanoate + CO2 (R08648, EC 2.2.1.6). Catalysed by acetolactate synthase I/II/III large subunit: LEP3755_33650, LEP3755_02310; acetolactate synthase I/III small subunit: LEP3755_09750.
7. (S)-2-Aceto-2-hydroxybutanoate <=> (R)-3-Hydroxy-3-methyl-2-oxopentanoate (R05069, EC 1.1.1.86). Catalysed by ketol-acid reductoisomerase: LEP3755_25030.
8. (R)-3-Hydroxy-3-methyl-2-oxopentanoate <=> (R)-2,3-Dihydroxy-3-methylpentanoate. (R)-2,3-Dihydroxy-3-methylpentanoate + NADP+ <=> (R)-3-Hydroxy-3-methyl-2-oxopentanoate + NADPH + H+ (R05068, EC 1.1.1.86). Catalysed by ketol-acid reductoisomerase: LEP3755_25030.
9. (R)-2,3-Dihydroxy-3-methylpentanoate => (S)-3-Methyl-2-oxopentanoic acid. (R)-2,3-Dihydroxy-3-methylpentanoate <=> (S)-3-Methyl-2-oxopentanoic acid + H2O (R05070, EC 4.2.1.9). Catalysed by dihydroxy-acid dehydratase: LEP3755_00660.
10. (S)-3-Methyl-2-oxopentanoic acid => L-Isoleucine. L-Isoleucine + 2-Oxoglutarate <=> (S)-3-Methyl-2-oxopentanoic acid + L-Glutamate (R02199, EC 2.6.1.42). Catalysed by branched-chain amino acid aminotransferase: LEP3755_58350, LEP3755_08730.

## Leucine biosynthesis, 2-oxoisovalerate => 2-oxoisocaproate (module M00432, complete in this genome)
1. 3-Methyl-2-oxobutanoic acid + Acetyl-CoA => alpha-Isopropylmalate. alpha-Isopropylmalate + CoA <=> Acetyl-CoA + 3-Methyl-2-oxobutanoic acid + H2O (R01213, EC 2.3.3.13). Catalysed by 2-isopropylmalate synthase: LEP3755_17920, LEP3755_53110.
2. alpha-Isopropylmalate <=> (2R,3S)-3-Isopropylmalate. alpha-Isopropylmalate <=> 2-Isopropylmaleate + H2O (R03968, EC 4.2.1.33). Catalysed by 3-isopropylmalate/(R)-2-methylmalate dehydratase large subunit: LEP3755_48080; 3-isopropylmalate/(R)-2-methylmalate dehydratase small subunit: LEP3755_45320. Then: (2R,3S)-3-Isopropylmalate <=> 2-Isopropylmaleate + H2O (R04001, EC 4.2.1.33). Catalysed by 3-isopropylmalate/(R)-2-methylmalate dehydratase large subunit: LEP3755_48080; 3-isopropylmalate/(R)-2-methylmalate dehydratase small subunit: LEP3755_45320.
3. (2R,3S)-3-Isopropylmalate => 4-Methyl-2-oxopentanoate. (2R,3S)-3-Isopropylmalate + NAD+ <=> (2S)-2-Isopropyl-3-oxosuccinate + NADH + H+ (R04426, EC 1.1.1.85). Catalysed by 3-isopropylmalate dehydrogenase: LEP3755_54380. Then: 4-Methyl-2-oxopentanoate + CO2 <=> (2S)-2-Isopropyl-3-oxosuccinate (R01652). Non-enzymatic.

## Isoleucine biosynthesis, pyruvate => 2-oxobutanoate (module M00535, partly present)
1. Pyruvate => (R)-2-Methylmalate. Reaction R07399. No gene is listed for this step.
2. (R)-2-Methylmalate => 2-Methylmaleate. (R)-2-Methylmalate <=> 2-Methylmaleate + H2O (R03896, EC 4.2.1.35). Catalysed by 3-isopropylmalate/(R)-2-methylmalate dehydratase large subunit: LEP3755_48080; 3-isopropylmalate/(R)-2-methylmalate dehydratase small subunit: LEP3755_45320.
3. 2-Methylmaleate => D-erythro-3-Methylmalate. 2-Methylmaleate + H2O <=> D-erythro-3-Methylmalate (R03898, EC 4.2.1.35). Catalysed by 3-isopropylmalate/(R)-2-methylmalate dehydratase large subunit: LEP3755_48080; 3-isopropylmalate/(R)-2-methylmalate dehydratase small subunit: LEP3755_45320.
4. D-erythro-3-Methylmalate => 2-Oxobutanoate. 2-Oxobutanoate + CO2 + NADH + H+ <=> D-erythro-3-Methylmalate + NAD+ (R00994, EC 1.1.1.85). Catalysed by 3-isopropylmalate dehydrogenase: LEP3755_54380.

## Further reactions
- L-Threonine => 2-Oxobutanoate. L-Threonine <=> 2-Oxobutanoate + Ammonia (R00996, EC 4.3.1.19). Catalysed by threonine dehydratase: LEP3755_56360.
- 3-Methyl-2-oxobutanoic acid <=> L-Valine. L-Valine + Pyruvate <=> 3-Methyl-2-oxobutanoic acid + L-Alanine (R01215, EC 2.6.1.66). Catalysed by valine--pyruvate aminotransferase: LEP3755_29660.
- L-Leucine <=> 4-Methyl-2-oxopentanoate. L-Leucine + 2-Oxoglutarate <=> 4-Methyl-2-oxopentanoate + L-Glutamate (R01090, EC 2.6.1.42). Catalysed by branched-chain amino acid aminotransferase: LEP3755_58350, LEP3755_08730.

## Compounds on the reference map, across all species
Pyruvate; Acetyl-CoA; 2-Oxobutanoate; L-Leucine; 3-Methyl-2-oxobutanoic acid; L-Valine; L-Threonine; 4-Methyl-2-oxopentanoate; L-Isoleucine; (S)-3-Methyl-2-oxopentanoic acid; 2-Methylmaleate; alpha-Isopropylmalate; (R)-2-Methylmalate; 2-Isopropylmaleate; 3-Hydroxy-3-methyl-2-oxobutanoic acid; (2S)-2-Isopropyl-3-oxosuccinate; (R)-2,3-Dihydroxy-3-methylbutanoate; (2R,3S)-3-Isopropylmalate; (S)-2-Aceto-2-hydroxybutanoate; (R)-2,3-Dihydroxy-3-methylpentanoate; (S)-2-Acetolactate; D-erythro-3-Methylmalate; (R)-3-Hydroxy-3-methyl-2-oxopentanoate

## Modules complete in this genome
- Valine/isoleucine biosynthesis, pyruvate => valine / 2-oxobutanoate => isoleucine (M00019)
- Isoleucine biosynthesis, threonine => 2-oxobutanoate => isoleucine (M00570)
- Leucine biosynthesis, 2-oxoisovalerate => 2-oxoisocaproate (M00432)

## Related pathways
- Glycine, serine and threonine metabolism; Valine, leucine and isoleucine degradation; Pyruvate metabolism
